4-aminobutanoate degradation V in Paragemmobacter aquarius
Subsystem of Gemmobacter-aquarius (paromita98/RECONSTRUCTION-OF-GENOME-SCALE-METABOLIC-MODEL), a genome-scale metabolic model of Paragemmobacter aquarius. It holds 11 reactions and 7 genes.

reaction | equation | compartment | EC | gene rule | PMID
rxn01201_c0: 4-Hydroxybutanoate:NAD+ oxidoreductase | NAD + 4-Hydroxybutanoate <-> H+ + NADH + 4-Oxobutanoate | cytosol | 1.1.1.61 | NZ_CP028918_1_2856036_2857160 | -
rxn03642_c0: 4-hydroxybutanoyl-CoA hydro-lyase | 4-Hydroxybutyryl-CoA -> H2O + 3-Butenoyl-CoA | cytosol | 4.2.1.120 | - | -
rxn43573_c0: 4-hydroxybutanoyl-CoA dehydratase | 4-Hydroxybutyryl-CoA -> H2O + Crotonyl-CoA | cytosol | 4.2.1.120 | - | -
rxn90001_c0: Butyryl-CoA dehydrogenase (Etf complex) | 2 NADH + Crotonyl-CoA + 2 Oxidizedferredoxin -> 2 NAD + Butyryl-CoA + 2 Reducedferredoxin | cytosol | 1.3.1.109 | NZ_CP028918_1_3252263_3251115 or NZ_CP028918_1_343150_344301 | -
rxn00875_c0: Butanoyl-CoA:acetate CoA-transferase | Acetate + Butyryl-CoA <-> Acetyl-CoA + Butyrate | cytosol | 2.8.3.1, 2.8.3.8 | NZ_CP028918_1_2483370_2484050 and NZ_CP028918_1_2484077_2484691 | -
rxn00990_c0: Acetoacetyl-CoA:acetate CoA-transferase | Acetate + Acetoacetyl-CoA <-> Acetyl-CoA + Acetoacetate | cytosol | 2.8.3.1, 2.8.3.8 | NZ_CP028918_1_2483370_2484050 and NZ_CP028918_1_2484077_2484691 | -
rxn07623_c0: 3-hydroxy-5-oxohexanoyl-CoA:acetate CoA-transferase | H+ + Acetyl-CoA + 3-Hydroxy-5-oxohexanoate <-> Acetate + 3-Hydroxy-5-oxohexanoyl-CoA | cytosol | 2.8.3.1, 2.8.3.8 | NZ_CP028918_1_2483370_2484050 and NZ_CP028918_1_2484077_2484691 | -
rxn05833_c0: Acyl-CoA:acetate CoA-transferase | Acetate + Acyl-CoA -> H+ + Acetyl-CoA + Alkanate | cytosol | 2.8.3.1, 2.8.3.8 | NZ_CP028918_1_2483370_2484050 and NZ_CP028918_1_2484077_2484691 | -
rxn08733_c0: Acetyl-CoA:hexanoate-CoA transferase | Acetyl-CoA + Hexanoate <-> Acetate + Hexanoyl-CoA | cytosol | 2.8.3.1, 2.8.3.8 | NZ_CP028918_1_2483370_2484050 and NZ_CP028918_1_2484077_2484691 | -
rxn00182_c0: L-Glutamate:NAD+ oxidoreductase (deaminating) | H2O + NAD + L-Glutamate <-> H+ + NH3 + NADH + 2-Oxoglutarate | cytosol | 1.4.1.3 | - | -
rxn00657_c0: beta-alanine:2-oxoglutarate aminotransferase | 2-Oxoglutarate + beta-Alanine <-> L-Glutamate + 3-Oxopropanoate | cytosol | 2.6.1.120 | NZ_CP028918_1_1354945_1356222 or NZ_CP028918_1_2224163_2222820 | -